Fatty acid biosynthesis in Mycolicibacterium alvei

Class: Lipid metabolism. Proteins placed by automatic annotation (unreviewed entries).

Other members. Genes: acpM (MALV_02290, A0A6N4UN68), MALV_29620 (A0A6N4UVX9)
